ADP-L-glycero-beta-D-manno-heptose biosynthesis in Mesorhizobium tianshanense

Class: Nucleotide-sugar biosynthesis. Proteins placed by automatic annotation (unreviewed entries).

Sub-pathway: ADP-L-glycero-beta-D-manno-heptose from D-glycero-beta-D-manno-heptose 7-phosphate
Step 1 of 4: D-glycero-beta-D-manno-heptose-7-phosphate kinase (EC 2.7.1.167); D-glycero-beta-D-manno-heptose 1-phosphate adenylyltransferase (EC 2.7.7.70). Genes: hldE (IQ26_02446, A0A562NZH2)
  D-glycero-beta-D-manno-heptose 7-phosphate + ATP = D-glycero-beta-D-manno-heptose 1,7-bisphosphate + ADP + H(+) [RHEA:27473]
  D-glycero-beta-D-manno-heptose 1-phosphate + ATP + H(+) = ADP-D-glycero-beta-D-manno-heptose + diphosphate [RHEA:27465]
Step 4 of 4: ADP-glyceromanno-heptose 6-epimerase (EC 5.1.3.20). Genes: hldD (IQ26_02444, A0A562NZS1)
  ADP-D-glycero-beta-D-manno-heptose = ADP-L-glycero-beta-D-manno-heptose [RHEA:17577]
